NAD(+) biosynthesis in Micromonospora inyonensis

Class: Cofactor biosynthesis. Proteins placed by automatic annotation (unreviewed entries).

Sub-pathway: iminoaspartate from L-aspartate (oxidase route)
Step 1 of 1: L-aspartate oxidase (EC 1.4.3.16). Genes: GA0074694_0900 (A0A1C6RCG0)
  L-aspartate + O2 = iminosuccinate + H2O2 [RHEA:25876]

Sub-pathway: nicotinate D-ribonucleotide from nicotinate
Step 1 of 1: nicotinate phosphoribosyltransferase (EC 6.3.4.21). Genes: GA0074694_2765 (A0A1C6RR58)
  5-phospho-alpha-D-ribose 1-diphosphate + nicotinate + ATP + H2O = nicotinate beta-D-ribonucleotide + ADP + phosphate + diphosphate [RHEA:36163]

Sub-pathway: quinolinate from L-kynurenine
Step 2 of 3: kynureninase (EC 3.7.1.3). Genes: kynU (GA0074694_4596, A0A1C6SBD7)
  3-hydroxy-L-kynurenine + H2O = 3-hydroxyanthranilate + L-alanine + H(+) [RHEA:25143]
  L-kynurenine + H2O = anthranilate + L-alanine + H(+) [RHEA:16813]

Sub-pathway: quinolinate from iminoaspartate
Step 1 of 1: quinolinate synthase (EC 2.5.1.72). Genes: nadA (GA0074694_3586, A0A1C6S189)
  iminosuccinate + dihydroxyacetone phosphate = quinolinate + phosphate + 2 H2O + H(+) [RHEA:25888]

Sub-pathway: nicotinate D-ribonucleotide from quinolinate
Step 1 of 1: nicotinate-nucleotide diphosphorylase (carboxylating) (EC 2.4.2.19). Genes: GA0074694_0899 (A0A1C6RC83)
  nicotinate beta-D-ribonucleotide + CO2 + diphosphate = quinolinate + 5-phospho-alpha-D-ribose 1-diphosphate + 2 H(+) [RHEA:12733]

Sub-pathway: deamido-NAD(+) from nicotinate D-ribonucleotide
Step 1 of 1: nicotinate-nucleotide adenylyltransferase (EC 2.7.7.18). Genes: nadD (GA0074694_3274, A0A1C6RY52)
  nicotinate beta-D-ribonucleotide + ATP + H(+) = deamido-NAD(+) + diphosphate [RHEA:22860]

Not placed at a step:
Other members. Genes: GA0074694_2275 (A0A1C6RM08)
